Selenocysteinyl-tRNA(Sec) biosynthesis in Sarcophilus harrisii

Class: Aminoacyl-tRNA biosynthesis. Proteins placed by automatic annotation (unreviewed entries).

Sub-pathway: L-seryl-tRNA(Sec) from L-serine and tRNA(Sec)
Step 1 of 1: serine--tRNA ligase (EC 6.1.1.11). Genes: SARS1 (G3X052), SARS2 (A0A7N4NFM2)
  tRNA(Ser) + L-serine + ATP = L-seryl-tRNA(Ser) + AMP + diphosphate + H(+) [RHEA:12292]
  tRNA(Sec) + L-serine + ATP = L-seryl-tRNA(Sec) + AMP + diphosphate + H(+) [RHEA:42580]
Step 1 of 1: serine--tRNA ligase (EC 6.1.1.11). Genes: SARS2 (A0A7N4V6F5)
  tRNA(Sec) + L-serine + ATP = L-seryl-tRNA(Sec) + AMP + diphosphate + H(+) [RHEA:42580]
  tRNA(Ser) + L-serine + ATP = L-seryl-tRNA(Ser) + AMP + diphosphate + H(+) [RHEA:12292]

Sub-pathway: selenocysteinyl-tRNA(Sec) from L-seryl-tRNA(Sec) (archaeal/eukaryal route)
Step 2 of 2: O-phospho-L-seryl-tRNA(Sec):L-selenocysteinyl-tRNA synthase (EC 2.9.1.2). Genes: SEPSECS (G3VY14)
  O-phospho-L-seryl-tRNA(Sec) + selenophosphate + H2O = L-selenocysteinyl-tRNA(Sec) + 2 phosphate [RHEA:25041]

Not placed at a step:
Other members. Genes: SARS2 (A0A7N4PXW4)
